Inorganic Ion Transport and Metabolism in Corynebacterium pollutisoli VDS
Subsystem of EMBL GEMs Corynebacterium pollutisoli VDS, a genome-scale metabolic model of Corynebacterium pollutisoli VDS. It holds 37 reactions and 17 genes.
The model file names no subsystems; reactions are grouped by the subsystem or pathway that their identifiers have in BiGG, VMH, KEGG or MetaCyc, so a group may be only a fragment of its pathway.

1. Arsenate reductase (ASR), EC 1.20.4.1
   Arsenate + 2 Reduced glutathione -> Arsenite + Oxidized glutathione + H2O  (cytosol)
   Genes: WP_085550194.1

2. Chloride transport out via proton antiport (2:1) (periplasm) (CLt3_2pp)
   H+ [cytosol] + 2 Chloride [periplasm] -> 2 Chloride [cytosol] + H+ [periplasm]
   Genes: WP_085550210.1

3. Iron (II) transport via ABC system (periplasm) (FE2abcpp)
   ATP [cytosol] + H2O [cytosol] + Fe2+ [periplasm] -> ADP [cytosol] + Fe2+ [cytosol] + H+ [cytosol] + Phosphate [cytosol]
   Genes: WP_085548360.1

4. Iron (+2) transport in via permease (no H+) (FE2tpp)
   Fe2+ [periplasm] -> Fe2+ [cytosol]
   Genes: WP_085550212.1

5. Fe-enterobactin transport via ABC system (periplasm) (FEENTERabcpp), EC 3.6.3.34
   ATP [cytosol] + H2O [cytosol] + Fe-enterobactin [periplasm] -> ADP [cytosol] + Fe-enterobactin [cytosol] + H+ [cytosol] + Phosphate [cytosol]

6. Fe-enterobactin reduction (Fe(III)-unloading) (FEENTERR1)
   FADH2 + 2 Fe-enterobactin -> 2 Enterochelin + FAD + 2 Fe2+ + 2 H+  (cytosol)

7. Enterochelin transport (secretion periplasm) (FEENTERtex)
   Enterochelin [periplasm] + H+ [periplasm] -> H+ [cytosol] + Enterochelin [extracellular space]
   Genes: WP_085550453.1

8. Ferroxidase (FEROpp), EC 1.16.3.1
   4 Fe2+ + 4 H+ + O2 -> 4 Fe3+ + 2 H2O  (periplasm)
   Genes: WP_085550038.1

9. Mercury (Hg+2) ABC transporter (periplasm) (HG2abcpp)
   ATP [cytosol] + H2O [cytosol] + Hg2+ [cytosol] -> ADP [cytosol] + H+ [cytosol] + Phosphate [cytosol] + Hg2+ [periplasm]
   Genes: WP_085550519.1

10. Magnesium (Mg+2) ABC transporter (ubtake, periplasm) (MG2uabcpp), EC 3.6.3.2
   ATP [cytosol] + H2O [cytosol] + Magnesium [periplasm] -> ADP [cytosol] + H+ [cytosol] + Magnesium [cytosol] + Phosphate [cytosol]
   Genes: WP_085549147.1

11. Molybdate transport via ABC system (periplasm) (MOBDabcpp), EC 3.6.3.29
   ATP [cytosol] + H2O [cytosol] + Molybdate [periplasm] -> ADP [cytosol] + H+ [cytosol] + Molybdate [cytosol] + Phosphate [cytosol]
   Genes: WP_085549829.1 and WP_085549830.1

12. Sodium transport out via proton antiport (cytoplasm to periplasm) (NAt3pp)
   Sodium [cytosol] + H+ [periplasm] -> H+ [cytosol] + Sodium [periplasm]
   Genes: WP_085548685.1 or WP_085549305.1

13. Ammonia reversible transport (periplasm) (NH4tpp)
   Ammonium [periplasm] <-> Ammonium [cytosol]
   Genes: none (spontaneous)

14. O2 transport via diffusion (periplasm) (O2tpp)
   O2 [periplasm] <-> O2 [cytosol]
   Genes: none (spontaneous)

15. Salmochelin S4 Fe III transport via ABC system periplasm (SALCHS4FEabcpp)
   ATP [cytosol] + H2O [cytosol] + Salmochelin-S4-Fe-III [periplasm] -> ADP [cytosol] + H+ [cytosol] + Phosphate [cytosol] + Salmochelin-S4-Fe-III [cytosol]

16. Salmochelin S4 Fe III reduction Fe III unloading (SALCHS4FER1)
   FADH2 + 2 Salmochelin-S4-Fe-III -> FAD + 2 Fe2+ + 2 H+ + 2 Salmochelin-S4  (cytosol)

17. Salmochelin S4 transport secretion periplasm (SALCHS4tex)
   H+ [periplasm] + Salmochelin-S4 [periplasm] -> H+ [cytosol] + Salmochelin-S4 [extracellular space]

18. Cadmium (Cd+2) ABC transporter (periplasm) (CD2abcpp), EC 3.6.3.46
   ATP [cytosol] + Cadmium [cytosol] + H2O [cytosol] -> ADP [cytosol] + H+ [cytosol] + Phosphate [cytosol] + Cadmium [periplasm]
   Genes: WP_085550519.1

19. Cadmium (+2) transport in via permease (no H+) (CD2tpp)
   Cadmium [periplasm] -> Cadmium [cytosol]
   Genes: WP_085550212.1

20. Cadmium (Cd+2) transport out via proton antiport (periplasm) (CD2t3pp)
   Cadmium [cytosol] + H+ [periplasm] -> H+ [cytosol] + Cadmium [periplasm]
   Genes: WP_085549047.1

21. Cobalt (Co+2) ABC transporter (periplasm) (COBALT2abcpp)
   ATP [cytosol] + Co2+ [cytosol] + H2O [cytosol] -> ADP [cytosol] + H+ [cytosol] + Phosphate [cytosol] + Co2+ [periplasm]
   Genes: WP_085550234.1 or WP_085550519.1

22. Cobalt transport in via permease (no H+) (COBALT2tpp)
   Co2+ [periplasm] -> Co2+ [cytosol]
   Genes: WP_085550212.1

23. Cobalt (Co+2) transport out via proton antiport (periplasm) (COBALT2t3pp)
   Co2+ [cytosol] + H+ [periplasm] -> H+ [cytosol] + Co2+ [periplasm]
   Genes: WP_085549047.1

24. Copper (Cu+2) ABC transporter (periplasm) (CU2abcpp), EC 3.6.3.4
   ATP [cytosol] + Cu2+ [cytosol] + H2O [cytosol] -> ADP [cytosol] + H+ [cytosol] + Phosphate [cytosol] + Cu2+ [periplasm]
   Genes: WP_085550519.1

25. Copper transport in via permease (no H+) (CU2tpp)
   Cu2+ [periplasm] -> Cu2+ [cytosol]
   Genes: WP_085550212.1

26. Potassium transport in via proton symport (periplasm) (Kt2pp)
   H+ [periplasm] + Potassium [periplasm] -> H+ [cytosol] + Potassium [cytosol]
   Genes: WP_085549604.1

27. Potassium transport out via proton antiport (periplasm) (Kt3pp)
   Potassium [cytosol] + H+ [periplasm] -> H+ [cytosol] + Potassium [periplasm]
   Genes: WP_085548685.1 or WP_085549305.1

28. Manganese (Mn+2) transport out via proton antiport (periplasm) (MN2t3pp)
   Mn2+ [cytosol] + H+ [periplasm] -> H+ [cytosol] + Mn2+ [periplasm]
   Genes: WP_085549047.1

29. Manganese transport in via permease (no H+) (MN2tpp)
   Mn2+ [periplasm] -> Mn2+ [cytosol]
   Genes: WP_085550212.1

30. Nickle (Ni+2) ABC transporter (periplasm) (NI2abcpp), EC 3.6.3.24
   ATP [cytosol] + H2O [cytosol] + Nickel [cytosol] -> ADP [cytosol] + H+ [cytosol] + Phosphate [cytosol] + Nickel [periplasm]
   Genes: WP_085550519.1

31. Nickel (+2) transport in via permease (no H+) (NI2tpp)
   Nickel [periplasm] -> Nickel [cytosol]

32. Nickle (Ni+2) transport out via proton antiport (periplasm) (NI2t3pp)
   Nickel [cytosol] + H+ [periplasm] -> H+ [cytosol] + Nickel [periplasm]
   Genes: WP_085549047.1

33. Nitrite transport in via proton symport, reversible (periplasm) (NO2t2rpp)
   H+ [periplasm] + Nitrite [periplasm] <-> H+ [cytosol] + Nitrite [cytosol]

34. Nitrate transport in via nitrite antiport (periplasm) (NO3t7pp)
   Nitrite [cytosol] + Nitrate [periplasm] -> Nitrate [cytosol] + Nitrite [periplasm]
   Genes: WP_085549825.1

35. Zinc (Zn+2) ABC transporter, efflux (periplasm) (ZN2abcpp), EC 3.6.3.5
   ATP [cytosol] + H2O [cytosol] + Zinc [cytosol] -> ADP [cytosol] + H+ [cytosol] + Phosphate [cytosol] + Zinc [periplasm]
   Genes: WP_085550235.1 or WP_085550519.1

36. Zinc transport in via permease (no H+) (ZN2tpp)
   Zinc [periplasm] -> Zinc [cytosol]
   Genes: WP_085550212.1

37. Zinc (Zn+2) transport out via proton antiport (periplasm) (ZN2t3pp)
   Zinc [cytosol] + H+ [periplasm] -> H+ [cytosol] + Zinc [periplasm]
   Genes: WP_085549047.1

Genes: WP_085550194.1, WP_085550519.1, WP_085549047.1, WP_085550212.1, WP_085550210.1, WP_085550234.1, WP_085548360.1, WP_085550453.1, WP_085550038.1, WP_085549604.1, WP_085548685.1, WP_085549305.1, WP_085549147.1, WP_085549829.1, WP_085549830.1, WP_085549825.1, WP_085550235.1